MapMan bin: Solute transport > carrier-mediated transport > CPA superfamily > CPA-2 family
Species: Utricularia gibba
Database: MapMan bin assignment (PLAZA 5.0)
Identifier: 24.2.8.2
Parent bin: Solute transport > carrier-mediated transport > CPA superfamily
Child terms with annotated genes: Solute transport > carrier-mediated transport > CPA superfamily > CPA-2 family > proton:monovalent cation antiporter (CHX) (15); Solute transport > carrier-mediated transport > CPA superfamily > CPA-2 family > proton:potassium cation antiporter (KEA) (4)

Solute transport > carrier-mediated transport > CPA superfamily > CPA-2 family > proton:monovalent cation antiporter (CHX) (15):
unitig_748.g7517, unitig_61.g26191, unitig_92.g28155, unitig_88.g27772, unitig_26.g9409, unitig_0.g197, unitig_27.g25341, unitig_37.g12464, unitig_899.g15228, unitig_0.g1142, unitig_22.g6236, unitig_37.g11906, unitig_0.g380, unitig_32.g10974, unitig_32.g10864

Solute transport > carrier-mediated transport > CPA superfamily > CPA-2 family > proton:potassium cation antiporter (KEA) (4):
unitig_37.g11941, unitig_46.g18834, unitig_8.g3808, unitig_88.g27681
